A KEGG organism pathway
Organism: Oxyura jamaicensis (ruddy duck) (Eukaryotes > Animals > Birds > Anseriformes)
The steps and any description are KEGG's general ones. This genome's genes are matched to them by orthology.
Only part of this genome's gene assignments is listed here.

[Interactions and regulation (reference wiring, genes placed by orthology)]
  NFS1 activates MPST/TST.
  MPST/TST activates MOCS3.
  NFS1 activates MOCS3.
  URM1 activates MOCS3.
  118156504 [MOCS2B] binds MOCS3 and MOCS2.

[Genes]
  MPST (118174512): thiosulfate/3-mercaptopyruvate sulfurtransferase [K01011; EC 2.8.1.1, 2.8.1.2]
  TST (118174526): thiosulfate/3-mercaptopyruvate sulfurtransferase [K01011; EC 2.8.1.1, 2.8.1.2]
  118156504: molybdopterin synthase catalytic subunit [K03635; EC 2.8.1.12]
  NFS1 (118176774): cysteine desulfurase [K04487; EC 2.8.1.7]
  MOCS3 (118176874): adenylyltransferase and sulfurtransferase [K11996; EC 2.7.7.80, 2.8.1.11]
  URM1 (118175254): ubiquitin related modifier 1 [K12161]
  CTU2 (118172984): cytoplasmic tRNA 2-thiolation protein 2 [K14169]
  MOCS2 (118156505): molybdopterin synthase sulfur carrier subunit [K21232]

The pathway described above: Sulfur relay system - Oxyura jamaicensis (ruddy duck)
KEGG pathway oja04122
Class: Genetic Information Processing > Folding, sorting and degradation
